Galactose metabolism in Zymoseptoria tritici IPO323

Class: Carbohydrate metabolism. Proteins placed by automatic annotation (unreviewed entries).

Member: galactokinase (EC 2.7.1.6). Genes: MYCGRDRAFT_70015 (F9X6E3)
  alpha-D-galactose + ATP = alpha-D-galactose 1-phosphate + ADP + H(+) [RHEA:13553]
Member: UDP-glucose--hexose-1-phosphate uridylyltransferase (EC 2.7.7.12). Genes: MYCGRDRAFT_72281 (F9XAX4)
  alpha-D-galactose 1-phosphate + UDP-alpha-D-glucose = alpha-D-glucose 1-phosphate + UDP-alpha-D-galactose [RHEA:13989]
Member: UDP-glucose 4-epimerase (EC 5.1.3.2). Genes: GALE (MYCGRDRAFT_101275, F9XJM1)
  UDP-alpha-D-glucose = UDP-alpha-D-galactose [RHEA:22168]
